Cardiac conduction

Organism: Bos taurus
Source: Reactome R-BTA-5576891; GO: cardiac conduction (GO:0061337)

Inferred computationally, by protein orthology, from the curated human pathway; names of forms and residue numbers follow that pathway's proteins.

Part of: Muscle contraction
Child pathways:
- Phase 2 - plateau phase (followed by: Phase 3 - rapid repolarisation)
- Phase 3 - rapid repolarisation (followed by: Phase 4 - resting membrane potential)
- Phase 4 - resting membrane potential (followed by: Phase 0 - rapid depolarisation)
- Phase 0 - rapid depolarisation (followed by: Phase 1 - inactivation of fast Na+ channels)
- Phase 1 - inactivation of fast Na+ channels (followed by: Phase 2 - plateau phase)
- Physiological factors
- Ion homeostasis

PMID: 21357845, 26140724, 19808464

Participating genes (sub-pathways included) (108): A0A3Q1LPA7, A0A3Q1LST7, A0A3Q1M066, A0A3Q1M9U0, A0A3Q1MGH8, A0A3Q1MJB8, A0A3Q1MR28, ABCC9, ASPH, ATP1A1, ATP1A2, ATP1A3, ATP1B1, ATP1B2, ATP1B3, ATP2A1, ATP2A3, ATP2B1, ATP2B2, ATP2B3, ATP2B4, CACNA1C, CACNA2D2, CACNB1, CACNB2, CACNG4, CACNG6, CACNG7, CACNG8, CAMK2B, CAMK2D, CLIC2, CORIN, E1B8N5, E1BLM4, F1MWH2, F1MX91, FGF13, FGF14, FKBP1B, FXYD1, FXYD4, FXYD6, FXYD7, ITPR1, ITPR2, ITPR3, KCNA5, KCND1, KCND2, KCND3, KCNE1, KCNE2, KCNE3, KCNE4, KCNE5, KCNH2, KCNIP1, KCNIP2, KCNIP3, KCNIP4, KCNJ11, KCNJ12, KCNJ14, KCNJ2, KCNJ4, KCNK1, KCNK10, KCNK12, KCNK13, KCNK15, KCNK16, KCNK17, KCNK18, KCNK2, KCNK3, KCNK4, KCNK5, KCNK7, KCNK9, KCNQ1, LOC508916, MME, NOS1, NPPA, NPPC, NPR1, NPR2, PLN, PRKACA, RANGRF, RYR1, RYR2, SCN11A, SCN1A, SCN1B, SCN2B, SCN3A, SCN3B, SCN4B, SCN5A, SCN8A, SCN9A, SLC8A1, SLC8A2, SRI, STIM1, TRPC1